Organism: Erigeron canadensis
Source: MapMan bin assignment (PLAZA 5.0)

Genes assigned to this bin (2):
- ECA238G3293
- ECA233G5856

MapMan bin: RNA processing > RNA surveillance > mRNA deadenylation-dependent decay > mRNA deadenylation > CCR4-NOT complex > component NOT3/5
Identifier: 16.4.2.1.2.5
Parent bin: RNA processing > RNA surveillance > mRNA deadenylation-dependent decay > mRNA deadenylation > CCR4-NOT complex
